ENSCJAG00000001964
Organism: Callithrix jacchus

Receptors in cell-cell communication lists:
- CKAP4: listed by ConnectomeDB2025; inferred from the human pair; PMID 16556726
- LRP1: listed by ConnectomeDB2025; inferred from the human pair; PMID 14531999
- LY96: listed by ConnectomeDB2025; inferred from the human pair; PMID 16754682
- TLR2: listed by ConnectomeDB2025; inferred from the human pair; PMID 11724772
- TLR4: listed by ConnectomeDB2025; inferred from the human pair; PMID 16754682